# Nucleocytoplasmic transport - Methanolacinia petrolearia
KEGG pathway mpi03013
Organism: Methanolacinia petrolearia (Prokaryotes > Archaea > Methanobacteriota > Methanolacinia)
Projected from a reference pathway through KEGG orthologs, so not all of it need apply to this organism.
Class: Genetic Information Processing > Translation

Genes:
- Mpet_0694: translation elongation factor EF-1, subunit alpha [K03231]
- Mpet_0983: NMD3 family protein [K07562]
